A KEGG organism pathway
Organism: Pteropus alecto (black flying fox) (Eukaryotes > Animals > Mammals > Chiroptera)
Genes are placed on KEGG's reference pathway by orthology. The organism may not use every step.

[Interactions and regulation (reference wiring, genes placed by orthology)]
  PTEN has lost its interaction with Phosphatidylinositol-3,4,5-trisphosphate.
  EGF activates EGFR.
  EGFR activates PIK3CB group (PIK3CB, PIK3CA, PIK3CD, PIK3R1, PIK3R2, 102891637 [PIK3R1_2_3]) and GRB2.
  GRB2 activates SOS1/SOS2.
  SOS1/SOS2 activates HRAS/KRAS/NRAS.
  HRAS/KRAS/NRAS activates BRAF/RAF1/ARAF.
  BRAF/RAF1/ARAF activates MAP2K1/MAP2K2 by phosphorylation.
  MAP2K1/MAP2K2 activates MAPK3/MAPK1 by phosphorylation.
  MAPK3/MAPK1 activates ELK1 by phosphorylation.
  PIK3CB group is linked to PDPK1 and ILK via Phosphatidylinositol-3,4,5-trisphosphate.
  ILK activates AKT3/AKT1/AKT2 by phosphorylation.
  AKT3/AKT1/AKT2 inhibits CASP9, BAD and FOXO3 by phosphorylation.
  PDPK1 activates AKT3/AKT1/AKT2 by phosphorylation.
  KRAS activates BRAF/RAF1/ARAF.
  The complex of AXIN1/AXIN2 + GSK3B + APC/APC2 has lost its interaction with CTNNB1.
  CTNNB1 activates TCF7 group (TCF7, TCF7L1, TCF7L2, LEF1).
  TCF7 group induces expression of MYC and CCND1.
  TP53 has lost its interaction with CDKN1A, GADD45G/GADD45B/GADD45A, BAX, BAK1, DDB2 and POLK.

[Genes]
  PIK3CB (102880320): phosphatidylinositol 4,5-bisphosphate 3-kinase catalytic subunit beta isoform [K00922; EC 2.7.1.153]
  PIK3CA (102889227): phosphatidylinositol 4,5-bisphosphate 3-kinase catalytic subunit alpha isoform [K00922; EC 2.7.1.153]
  PIK3CD (102889576): LOW QUALITY PROTEIN: phosphatidylinositol 4,5-bisphosphate 3-kinase catalytic subunit delta isoform [K00922; EC 2.7.1.153]
  PTEN (102881949): phosphatidylinositol 3,4,5-trisphosphate 3-phosphatase and dual-specificity protein phosphatase PTEN isoform X1 [K01110; EC 3.1.3.16, 3.1.3.48, 3.1.3.67]
  APC (102880260): adenomatous polyposis coli protein isoform X3 [K02085]
  APC2 (102891886): adenomatous polyposis coli protein 2 [K02085]
  CTNNB1 (102880017): LOW QUALITY PROTEIN: catenin beta-1 [K02105]
  AXIN1 (102878657): axin-1 isoform X1 [K02157]
  BAD (102877892): bcl2-associated agonist of cell death isoform X1 [K02158]
  BAX (102885135): apoptosis regulator BAX isoform X1 [K02159]
  TCF7 (102885788): transcription factor 7 isoform X4 [K02620]
  PIK3R1 (102879163): phosphatidylinositol 3-kinase regulatory subunit alpha isoform X1 [K02649]
  PIK3R2 (102879453): phosphatidylinositol 3-kinase regulatory subunit beta [K02649]
  102891637: phosphoinositide-3-kinase regulatory subunit alpha/beta/delta [K02649]
  HRAS (102896270): GTPase HRas isoform X3 [K02833]
  GSK3B (102882441): glycogen synthase kinase-3 beta isoform X4 [K03083; EC 2.7.11.26]
  SOS1 (102882462): son of sevenless homolog 1 isoform X1 [K03099]
  SOS2 (102889597): son of sevenless homolog 2 [K03099]
  POLK (102890888): DNA polymerase kappa isoform X1 [K03511; EC 2.7.7.7]
  EGF (102891552): pro-epidermal growth factor isoform X1 [K04357]
  EGFR (102893495): epidermal growth factor receptor [K04361; EC 2.7.10.1]
  GRB2 (102878822): growth factor receptor-bound protein 2 isoform X1 [K04364]
  BRAF (102878393): serine/threonine-protein kinase B-raf isoform X2 [K04365; EC 2.7.11.1]
  RAF1 (102893439): RAF proto-oncogene serine/threonine-protein kinase isoform X1 [K04366; EC 2.7.11.1]
  MAP2K1 (102897122): dual specificity mitogen-activated protein kinase kinase 1 isoform X1 [K04368; EC 2.7.12.2]
  MAP2K2 (102879034): dual specificity mitogen-activated protein kinase kinase 2 [K04369; EC 2.7.12.2]
  MAPK3 (102885749): mitogen-activated protein kinase 3 [K04371; EC 2.7.11.24]
  MAPK1 (102895390): mitogen-activated protein kinase 1 [K04371; EC 2.7.11.24]
  ELK1 (102878877): ETS domain-containing protein Elk-1 isoform X1 [K04375]
  MYC (102895524): myc proto-oncogene protein [K04377]
  AXIN2 (102885831): axin-2 [K04385]
  CASP9 (102878565): caspase-9 [K04399; EC 3.4.22.62]
  GADD45G (102878191): growth arrest and DNA damage-inducible protein GADD45 gamma [K04402]
  GADD45B (102885790): growth arrest and DNA damage-inducible protein GADD45 beta [K04402]
  GADD45A (102886440): growth arrest and DNA damage-inducible protein GADD45 alpha [K04402]
  TP53 (102889604): cellular tumor antigen p53 [K04451]
  AKT3 (102879337): RAC-gamma serine/threonine-protein kinase isoform X1 [K04456; EC 2.7.11.1]
  AKT1 (102885144): RAC-alpha serine/threonine-protein kinase isoform X1 [K04456; EC 2.7.11.1]
  AKT2 (102898305): LOW QUALITY PROTEIN: RAC-beta serine/threonine-protein kinase [K04456; EC 2.7.11.1]
  TCF7L1 (102886093): transcription factor 7-like 1 [K04490]
  TCF7L2 (102880370): transcription factor 7-like 2 isoform X2 [K04491]
  LEF1 (102886933): lymphoid enhancer-binding factor 1 isoform X1 [K04492]
  CCND1 (102885330): G1/S-specific cyclin-D1 [K04503]
  ERBB2 (102885300): LOW QUALITY PROTEIN: receptor tyrosine-protein kinase erbB-2 [K05083; EC 2.7.10.1]
  CDH1 (102886394): cadherin-1 isoform X1 [K05689]
  CTNNA3 (102881133): catenin alpha-3 [K05691]
  CTNNA1 (102891804): catenin alpha-1 [K05691]
  CTNNA2 (102893948): catenin alpha-2 isoform X3 [K05691]
  ILK (102887513): integrin-linked protein kinase isoform X1 [K06272; EC 2.7.11.1]
  PDPK1 (102896950): 3-phosphoinositide-dependent protein kinase 1 [K06276; EC 2.7.11.1]
  CDKN1A (102894049): cyclin-dependent kinase inhibitor 1 [K06625]
  KRAS (102895590): GTPase KRas isoform X1 [K07827]
  NRAS (102885950): GTPase NRas isoform X2 [K07828]
  MLH1 (102898392): DNA mismatch repair protein Mlh1 isoform X1 [K08734]
  ARAF (102877877): serine/threonine-protein kinase A-Raf isoform X2 [K08845; EC 2.7.11.1]
  FOXO3 (102890472): forkhead box protein O3 [K09408]
  DDB2 (102879479): DNA damage-binding protein 2 isoform X1 [K10140]
  BAK1 (102883540): bcl-2 homologous antagonist/killer [K14021]

Name of this pathway: Endometrial cancer - Pteropus alecto (black flying fox)
KEGG pathway pale05213
Class: Human Diseases > Cancer: specific types
